DUMP biosynthesis in Mycobacterium decipiens

Class: Pyrimidine metabolism. Proteins placed by automatic annotation (unreviewed entries).

Sub-pathway: dUMP from dCTP
Step 1 of 1: dCTP deaminase (dUMP-forming) (EC 3.5.4.30). Genes: dcd (B8W66_19350, A0A1X2LQQ3)
  dCTP + 2 H2O = dUMP + NH4(+) + diphosphate [RHEA:19205]

Sub-pathway: dUMP from dCTP (dUTP route)
Step 2 of 2: dUTP diphosphatase (EC 3.6.1.23). Genes: dut (B8W66_04185, A0A1X2LYI1)
  dUTP + H2O = dUMP + diphosphate + H(+) [RHEA:10248]
